# Valine, leucine and isoleucine biosynthesis - Paenibacillus taichungensis
KEGG pathway ptac00290
Organism: Paenibacillus taichungensis (Prokaryotes > Bacteria > Bacilli > Paenibacillus)
The steps and any description are KEGG's general ones. This genome's genes are matched to them by orthology.
Only part of this genome's gene assignments is listed here.
Class: Metabolism > Amino acid metabolism

[Valine/isoleucine biosynthesis, pyruvate => valine / 2-oxobutanoate => isoleucine (module M00019, complete in this genome)]
1) Pyruvate => (S)-2-Acetolactate. (S)-2-Acetolactate + CO2 <=> 2 Pyruvate (R00226, EC 2.2.1.6). Catalysed by acetolactate synthase I/III small subunit: ilvN (ACJYJG_09085).
2) (S)-2-Acetolactate <=> 3-Hydroxy-3-methyl-2-oxobutanoic acid (R05071, EC 1.1.1.86). Catalysed by ketol-acid reductoisomerase: ilvC (ACJYJG_09090).
3) 3-Hydroxy-3-methyl-2-oxobutanoic acid <=> (R)-2,3-Dihydroxy-3-methylbutanoate. (R)-2,3-Dihydroxy-3-methylbutanoate + NADP+ <=> 3-Hydroxy-3-methyl-2-oxobutanoic acid + NADPH + H+ (R04440, EC 1.1.1.86). Catalysed by ketol-acid reductoisomerase: ilvC.
Alternative to steps 2-3: (S)-2-Acetolactate => (R)-2,3-Dihydroxy-3-methylbutanoate. (R)-2,3-Dihydroxy-3-methylbutanoate + NADP+ <=> (S)-2-Acetolactate + NADPH + H+ (R04439, EC 1.1.1.86). Catalysed by ketol-acid reductoisomerase: ilvC.
4) (R)-2,3-Dihydroxy-3-methylbutanoate => 3-Methyl-2-oxobutanoic acid. (R)-2,3-Dihydroxy-3-methylbutanoate <=> 3-Methyl-2-oxobutanoic acid + H2O (R04441, EC 4.2.1.9). Catalysed by dihydroxy-acid dehydratase: ilvD (ACJYJG_24680).
5) 3-Methyl-2-oxobutanoic acid => L-Valine. L-Valine + 2-Oxoglutarate <=> 3-Methyl-2-oxobutanoic acid + L-Glutamate (R01214, EC 2.6.1.42). Catalysed by branched-chain amino acid aminotransferase: ilvE (ACJYJG_25020).
6) New starting compound: 2-Oxobutanoate => (S)-2-Aceto-2-hydroxybutanoate. Pyruvate + 2-Oxobutanoate <=> (S)-2-Aceto-2-hydroxybutanoate + CO2 (R08648, EC 2.2.1.6). Catalysed by acetolactate synthase I/III small subunit: ilvN.
7) (S)-2-Aceto-2-hydroxybutanoate <=> (R)-3-Hydroxy-3-methyl-2-oxopentanoate (R05069, EC 1.1.1.86). Catalysed by ketol-acid reductoisomerase: ilvC.
8) (R)-3-Hydroxy-3-methyl-2-oxopentanoate <=> (R)-2,3-Dihydroxy-3-methylpentanoate. (R)-2,3-Dihydroxy-3-methylpentanoate + NADP+ <=> (R)-3-Hydroxy-3-methyl-2-oxopentanoate + NADPH + H+ (R05068, EC 1.1.1.86). Catalysed by ketol-acid reductoisomerase: ilvC.
9) (R)-2,3-Dihydroxy-3-methylpentanoate => (S)-3-Methyl-2-oxopentanoic acid. (R)-2,3-Dihydroxy-3-methylpentanoate <=> (S)-3-Methyl-2-oxopentanoic acid + H2O (R05070, EC 4.2.1.9). Catalysed by dihydroxy-acid dehydratase: ilvD.
10) (S)-3-Methyl-2-oxopentanoic acid => L-Isoleucine. L-Isoleucine + 2-Oxoglutarate <=> (S)-3-Methyl-2-oxopentanoic acid + L-Glutamate (R02199, EC 2.6.1.42). Catalysed by branched-chain amino acid aminotransferase: ilvE.

[Leucine biosynthesis, 2-oxoisovalerate => 2-oxoisocaproate (module M00432, complete in this genome)]
1) 3-Methyl-2-oxobutanoic acid + Acetyl-CoA => alpha-Isopropylmalate. Reaction R01213.
2) alpha-Isopropylmalate <=> (2R,3S)-3-Isopropylmalate. alpha-Isopropylmalate <=> 2-Isopropylmaleate + H2O (R03968, EC 4.2.1.33). Catalysed by 3-isopropylmalate/(R)-2-methylmalate dehydratase large subunit: leuC (ACJYJG_20105); 3-isopropylmalate/(R)-2-methylmalate dehydratase small subunit: leuD (ACJYJG_20100). Then: (2R,3S)-3-Isopropylmalate <=> 2-Isopropylmaleate + H2O (R04001, EC 4.2.1.33). Catalysed by 3-isopropylmalate/(R)-2-methylmalate dehydratase large subunit: leuC; 3-isopropylmalate/(R)-2-methylmalate dehydratase small subunit: leuD.
3) (2R,3S)-3-Isopropylmalate => 4-Methyl-2-oxopentanoate. (2R,3S)-3-Isopropylmalate + NAD+ <=> (2S)-2-Isopropyl-3-oxosuccinate + NADH + H+ (R04426, EC 1.1.1.85). Catalysed by 3-isopropylmalate dehydrogenase: leuB (ACJYJG_09105). Then: 4-Methyl-2-oxopentanoate + CO2 <=> (2S)-2-Isopropyl-3-oxosuccinate (R01652). Non-enzymatic.

[Isoleucine biosynthesis, pyruvate => 2-oxobutanoate (module M00535, partly present)]
1) Pyruvate => (R)-2-Methylmalate. Reaction R07399.
2) (R)-2-Methylmalate => 2-Methylmaleate. (R)-2-Methylmalate <=> 2-Methylmaleate + H2O (R03896, EC 4.2.1.35). Catalysed by 3-isopropylmalate/(R)-2-methylmalate dehydratase large subunit: leuC; 3-isopropylmalate/(R)-2-methylmalate dehydratase small subunit: leuD.
3) 2-Methylmaleate => D-erythro-3-Methylmalate. 2-Methylmaleate + H2O <=> D-erythro-3-Methylmalate (R03898, EC 4.2.1.35). Catalysed by 3-isopropylmalate/(R)-2-methylmalate dehydratase large subunit: leuC; 3-isopropylmalate/(R)-2-methylmalate dehydratase small subunit: leuD.
4) D-erythro-3-Methylmalate => 2-Oxobutanoate. 2-Oxobutanoate + CO2 + NADH + H+ <=> D-erythro-3-Methylmalate + NAD+ (R00994, EC 1.1.1.85). Catalysed by 3-isopropylmalate dehydrogenase: leuB.

[Further reactions]
L-Threonine => 2-Oxobutanoate. L-Threonine <=> 2-Oxobutanoate + Ammonia (R00996, EC 4.3.1.19). Catalysed by threonine dehydratase: ilvA (ACJYJG_04220).
L-Leucine <=> 4-Methyl-2-oxopentanoate. L-Leucine + 2-Oxoglutarate <=> 4-Methyl-2-oxopentanoate + L-Glutamate (R01090, EC 2.6.1.42). Catalysed by branched-chain amino acid aminotransferase: ilvE.

[Modules complete in this genome]
Valine/isoleucine biosynthesis, pyruvate => valine / 2-oxobutanoate => isoleucine (M00019)
Isoleucine biosynthesis, threonine => 2-oxobutanoate => isoleucine (M00570)
Leucine biosynthesis, 2-oxoisovalerate => 2-oxoisocaproate (M00432)
